Pyridoxal 5'-phosphate salvage in Lautropia dentalis

Class: Cofactor metabolism. Proteins placed by automatic annotation (unreviewed entries).

Sub-pathway: pyridoxal 5'-phosphate from pyridoxine 5'-phosphate
Step 1 of 1: pyridoxal 5'-phosphate synthase (EC 1.4.3.5). Genes: pdxH (EHV23_09945, A0A3R8NB91)
  pyridoxine 5'-phosphate + O2 = pyridoxal 5'-phosphate + H2O2 [RHEA:15149]
  pyridoxamine 5'-phosphate + O2 + H2O = pyridoxal 5'-phosphate + H2O2 + NH4(+) [RHEA:15817]
